chlorophyll a degradation I

Organism: Kalanchoe laxiflora
Source: KlaxifloraCyc enzyme list, placed on PMN pathways by enzyme name (computationally predicted pathway/genome database)

Reactions in order:
1. chlorophyll a + H2O => H+ + chlorophyllide a + phytol (EC 3.1.1.14; RXN-7738)
   enzyme: Chlorophyllase, encoded by Kalax.1349s0003, Kalax.0033s0129, Kalax.0257s0018, Kalax.0213s0034
2. chlorophyllide a + 2 H+ => pheophorbide a + Mg2+ (EC 4.99.1.10; RXN-7739)
   enzyme: magnesium dechelatase, encoded by Kalax.0764s0020, Kalax.0238s0067
3. pheophorbide a + dioxygen + 2 reduced ferredoxin [iron-sulfur] cluster + 2 H+ => epoxypheophorbide a + H2O + 2 oxidized ferredoxin [iron-sulfur] cluster (RXN-17252)
   enzyme: pheophorbide a oxygenase, encoded by Kalax.0340s0005, Kalax.0222s0031, Kalax.0014s0138, Kalax.0615s0009, Kalax.0292s0022, Kalax.0181s0076
4. epoxypheophorbide a + H2O => red chlorophyll catabolite (RXN-17253; spontaneous)
5. red chlorophyll catabolite + 2 reduced ferredoxin [iron-sulfur] cluster + 2 H+ => primary fluorescent chlorophyll catabolite + 2 oxidized ferredoxin [iron-sulfur] cluster (EC 1.3.7.12; RXN-7741)
   enzyme: red chlorophyll catabolite reductase, encoded by Kalax.0167s0057, Kalax.0299s0022
6. pheophorbide a + H2O + H+ => pyropheophorbide a + methanol + CO2 (EC 3.1.1.82; 3.1.1.82-RXN)
   enzyme: pheophorbidase, encoded by Kalax.1400s0002, Kalax.0062s0034
   follows step 2

Genes (16): Kalax.1349s0003, Kalax.0033s0129, Kalax.0257s0018, Kalax.0213s0034, Kalax.0764s0020, Kalax.0238s0067, Kalax.0340s0005, Kalax.0222s0031, Kalax.0014s0138, Kalax.0615s0009, Kalax.0292s0022, Kalax.0181s0076, Kalax.0167s0057, Kalax.0299s0022, Kalax.1400s0002, Kalax.0062s0034

Identifier: PWY-5098
Pathway class: Chlorophyll a Degradation
Evidence in the reference record: computational

Summary (from the reference record of this pathway):
General Information: Chlorophyll degradation, corresponding to the loss of green color, is an integral part of leaf senescence and fruit ripening [PMID 16113212, 15012204, 10767575, 12675736]. Chlorophyll degradation occurs in plastids and is divided into early steps which are common to all plants and lead to the production of a colourless, blue-fluorescing intermediate (primary fluorescent chlorophyll catabolite or pFCC) via the formation of a red chlorophyll catabolite (RCC). The final steps of chlorophyll catabolism are species-specific and involve a diversity of modifications of pFCC before the catabolites are finally stored in the vacuole in the form of NCCs [PMID 15012204, 16448336]. NCCs share a common tetrapyrrolic skeleton with an oxygenolytically opened porphyrin macrocycle, with peripheral, species-specific modification at several side chains within different NCCs. The final conversion of modified FCCs to NCCs is a non-enzymatic reaction catalyzed by the acidic vacuolar pH. Enzymatic steps: One of the first step of chlorophyll degradation is dephytylation, or removal of the phytol moiety of the compound. A substantial portion of this phytol remains esterified with fatty acids and with acetic acid, whilst the rest is photooxidatively converted into various isoprenoid compounds. This step is catalyzed by chlorophyllases which have been described in several plants species (for review see [PMID 16448336]) and acts primarily on chlorophyll a. The second enzyme of the pathway, Mg dechelatase, remains elusive. This enzyme catalyzes the release of Mg2+ from chlorophyllide a in exchange from two protons to form pheophorbide a. Since the purification of the protein has been unsuccessful and has led to the detection of a low-molecular-weight compound rather than a protein, the removal of Mg2+ from chlorophyllide a has been postulated to be performed by a 'Mg-dechelating substance', or MCS. It is uncertain whether MCS represents an active cofactor of Mg-dechelatase. The structure of either Mg-dechelatase or MCS remains to be determined [PMID 16448336]. The next two steps are decisive in the loss of green colour. The ring-opening of, and production of the first identifiable colourless product pFCC from pheophorbide a requires two proteins from gerontoplasts membranes and stroma. Opening of the ring through oxygenolysis of pheophorbide a is catalyzed by the membrane-localized, nonheme iron-containing monooxygenase, pheophorbide a oxygenase (PaO) which yields red bilin RCC. This compound is channeled to RCCR which further reduces it to form pFCC. Both enzymes use reduced ferredoxin as immediate electron donor[PMID 15012204].
